# 21 > 7 > 2 > 1

Organism: Solanum tuberosum
Source: MapMan bin assignment (Mercator4 v7, UniTato)

Genes assigned to this bin (1):
- Soltu.DM.11G021860

Identifier: 21.7.2.1
Parent bin: 21 > 7 > 2
